Organism: Pseudooceanicola algae Lw-13e, genome GCF_003590145.2 (Alphaproteobacteria); 4 of 4 orthologous groups of one pathway present.

- SerA, Phosphoglycerate dehydrogenase (COG0111; EC 1.1.1.95): PSAL_RS14145 (WP_119839221.1, 530 aa), PSAL_RS15890 (WP_119838271.1, 310 aa)
  (2R)-3-phosphoglycerate + NAD(+) = 3-phosphooxypyruvate + NADH + H(+)
- SerC, Phosphoserine aminotransferase (COG1932; EC 2.6.1.52): PSAL_RS14140 (WP_119839220.1, 384 aa)
  (1) O-phospho-L-serine + 2-oxoglutarate = 3-phosphooxypyruvate + L-glutamate. (2) 4-(phosphooxy)-L-threonine + 2-oxoglutarate = (R)-3-hydroxy-2-oxo-4-phosphooxybutanoate + L-glutamate
- SerB, Phosphoserine phosphatase (COG0560; EC 3.1.3.3): PSAL_RS05880 (WP_119840784.1, 325 aa), PSAL_RS14125 (WP_119839219.1, 291 aa)
  (1) O-phospho-L-serine + H2O = L-serine + phosphate. (2) O-phospho-D-serine + H2O = D-serine + phosphate
- GlyA, Glycine/serine hydroxymethyltransferase (COG0112; EC 2.1.2.1): PSAL_RS08105 (WP_119838919.1, 427 aa)
  (6R)-5,10-methylene-5,6,7,8-tetrahydrofolate + glycine + H2O = (6S)-5,6,7,8-tetrahydrofolate + L-serine

Pathway or system: Serine biosynthesis.
